Clusters of the STRING functional association network
Organism: Streptomyces canus

Mixed, incl. Tetracyclin repressor-like, C-terminal domain 16, and SnoaL-like domain: KUN65072.1, KUN60872.1, KUN60873.1, AQJ46_50470, KUN53275.1
Mixed, incl. Atu4866-like superfamily, and Nucleotidyltransferase domain: KUN73955.1, KUN73956.1, KUN73957.1, KUN74012.1, KUN73958.1, KUN72633.1, KUN72540.1, KUN71039.1, KUN71040.1, KUN71041.1, KUN64523.1, KUN62205.1, KUN60324.1, KUN56034.1
Atu4866-like superfamily, and Chlorophyllase enzyme: KUN72633.1, KUN72540.1, KUN62205.1, KUN60324.1, KUN56034.1
Clavulanic acid biosynthesis, and Armadillo-like helical: KUN73955.1, KUN73956.1, KUN73957.1, KUN74012.1, KUN73958.1
Mixed, incl. Tetracyclin repressor-like, C-terminal domain superfamily, and Cyclophilin-like: KUN74042.1, KUN74043.1, KUN74738.1, KUN74739.1, KUN74740.1, KUN74741.1, KUN72696.1, KUN72557.1, KUN72559.1, KUN72560.1, KUN72348.1, KUN72496.1, KUN69175.1, KUN69176.1, KUN69177.1, KUN69178.1, KUN69179.1, KUN69180.1, KUN69344.1, KUN65056.1, KUN65057.1, KUN65150.1, KUN61674.1, KUN60813.1, AQJ46_38180, KUN58277.1, KUN58278.1, KUN58279.1, KUN58025.1, KUN57937.1, KUN55599.1, KUN53006.1, KUN53019.1
Mostly uncharacterized, incl. Cyclophilin-like, and Hydroxynitrile lyase-like, cupin domain: KUN72696.1, KUN72557.1, KUN72559.1, KUN72560.1, KUN72496.1, KUN69175.1, KUN69176.1, KUN69177.1, KUN69178.1, KUN69179.1, KUN69180.1, KUN69344.1, KUN61674.1, KUN60813.1, KUN58025.1, KUN57937.1, KUN55599.1, KUN53006.1, KUN53019.1
Mostly uncharacterized, incl. Cyclophilin-like, and Hydroxynitrile lyase-like, cupin domain: KUN72496.1, KUN69175.1, KUN69176.1, KUN69177.1, KUN69178.1, KUN69179.1, KUN69180.1, KUN69344.1, KUN58025.1, KUN57937.1, KUN53006.1, KUN53019.1
Mixed, incl. Cyclophilin-like, and Hydroxynitrile lyase-like, cupin domain: KUN69175.1, KUN69176.1, KUN69177.1, KUN69178.1, KUN69179.1, KUN69180.1, KUN69344.1
Mixed, incl. Putative stress-induced transcription regulator, and Sugar (and other) transporter: KUN72496.1, KUN58025.1, KUN57937.1, KUN53006.1, KUN53019.1
Mixed, incl. 6-phosphogluconate dehydrogenase, NADP-binding, and D-isomer specific 2-hydroxyacid dehydrogenase, catalytic domain: KUN74887.1, KUN74400.1, KUN74401.1, KUN74402.1, KUN74403.1, KUN74404.1, KUN74888.1, KUN74406.1, KUN74782.1, KUN72778.1, KUN72836.1, KUN72838.1, KUN72839.1, KUN72840.1, KUN72841.1, KUN72903.1, KUN72738.1, pgl, KUN71096.1, zwf, KUN68938.1, KUN67893.1, KUN67299.1, KUN67336.1, KUN67046.1, KUN67047.1, KUN64943.1, KUN61519.1, KUN61737.1, KUN61521.1, zwf-2, KUN61525.1, KUN61526.1, KUN61430.1, KUN61302.1, KUN61391.1, KUN61392.1, KUN61394.1, KUN60883.1, KUN60416.1, KUN59011.1, KUN58578.1, KUN58060.1, KUN53485.1, KUN53486.1, KUN53487.1, KUN53488.1, KUN53489.1, KUN53493.1
Mixed, incl. Tetracyclin repressor-like, C-terminal domain, and Polyketide cyclase SnoaL-like: KUN72696.1, KUN72557.1, KUN72559.1, KUN72560.1, KUN61674.1, KUN60813.1, KUN55599.1
Mixed, incl. 6-phosphogluconate dehydrogenase, NADP-binding, and D-isomer specific 2-hydroxyacid dehydrogenase, catalytic domain: KUN74887.1, KUN74400.1, KUN74401.1, KUN74402.1, KUN74403.1, KUN74404.1, KUN74888.1, KUN74406.1, KUN74782.1, KUN72778.1, KUN72836.1, KUN72838.1, KUN72839.1, KUN72840.1, KUN72841.1, KUN72903.1, KUN72738.1, pgl, KUN71096.1, zwf, KUN68938.1, KUN67893.1, KUN67299.1, KUN67336.1, KUN67046.1, KUN67047.1, KUN64943.1, KUN61519.1, KUN61737.1, KUN61521.1, zwf-2, KUN61525.1, KUN61526.1, KUN61430.1, KUN61302.1, KUN61391.1, KUN61392.1, KUN61394.1, KUN60883.1, KUN60416.1, KUN59011.1, KUN58578.1, KUN58060.1
Mostly uncharacterized, incl. Pantothenate catabolic process, and Domain of unknown function (DUF4440): KUN74042.1, KUN74043.1, KUN74738.1, KUN74739.1, KUN74740.1, KUN74741.1, KUN72348.1, KUN65056.1, KUN65057.1, KUN65150.1, AQJ46_38180
Mixed, incl. BetI-type transcriptional repressor, C-terminal, and EamA domain: KUN72348.1, KUN65056.1, KUN65057.1, KUN65150.1, AQJ46_38180
Mixed, incl. D-isomer specific 2-hydroxyacid dehydrogenase, catalytic domain, and 6-phosphogluconate dehydrogenase, NADP-binding: KUN74887.1, KUN74400.1, KUN74401.1, KUN74402.1, KUN74403.1, KUN74888.1, KUN74406.1, KUN72778.1, KUN72836.1, KUN72838.1, KUN72839.1, KUN72840.1, KUN72841.1, KUN72903.1, KUN72738.1, KUN68938.1, KUN67299.1, KUN61430.1, KUN61302.1, KUN61391.1, KUN61392.1, KUN61394.1, KUN60883.1, KUN60416.1, KUN58060.1
Mixed, incl. D-isomer specific 2-hydroxyacid dehydrogenase, catalytic domain, and 3-hydroxyisobutyrate dehydrogenase-related: KUN74888.1, KUN74406.1, KUN72778.1, KUN72836.1, KUN72838.1, KUN72839.1, KUN72840.1, KUN72841.1, KUN72903.1, KUN72738.1, KUN68938.1, KUN67299.1, KUN61430.1, KUN61302.1, KUN61391.1, KUN61392.1, KUN61394.1, KUN60883.1, KUN60416.1, KUN58060.1
Mixed, incl. ESAT-6-like superfamily, and Prolyl oligopeptidase family: KUN73272.1, KUN67225.1, KUN67226.1, KUN67255.1, KUN67256.1, KUN63948.1, KUN63949.1, KUN63950.1, KUN63951.1, KUN63952.1, AQJ46_31720, KUN62822.1
Mixed, incl. Esterase, PHB depolymerase, and Transglycosylase SLT domain: KUN73272.1, KUN67225.1, KUN67226.1, KUN67255.1, KUN67256.1
Mixed, incl. 3-hydroxyisobutyrate dehydrogenase-related, and Glyoxylate metabolic process: KUN74888.1, KUN74406.1, KUN72778.1, KUN72903.1, KUN68938.1, KUN67299.1, KUN61430.1, KUN61302.1, KUN61391.1, KUN61392.1, KUN61394.1, KUN60883.1, KUN58060.1
Mixed, incl. ESAT-6-like superfamily: KUN63948.1, KUN63949.1, KUN63950.1, KUN63951.1, KUN63952.1
Mostly uncharacterized, incl. Amino acid permease, and Major facilitator, sugar transporter-like: KUN74825.1, KUN74928.1, KUN73660.1, KUN73661.1, KUN73237.1, KUN73238.1, KUN73239.1, KUN73240.1, KUN73241.1, KUN73242.1, htpX, KUN73335.1, KUN73413.1, KUN72842.1, AQJ46_10635, KUN72409.1, KUN72410.1, KUN72457.1, KUN71069.1, KUN71070.1, KUN71329.1, KUN71267.1, KUN71268.1, AQJ46_18610, KUN69780.1, KUN69781.1, KUN69910.1, KUN67020.1, KUN66035.1, KUN66111.1, KUN66112.1, KUN66113.1, KUN66039.1, KUN66040.1, KUN66041.1, KUN66042.1, KUN66043.1, KUN66078.1, KUN66080.1, KUN66081.1, KUN64645.1, KUN61351.1, KUN61352.1, KUN60432.1, proY, KUN58625.1, KUN57749.1, KUN57750.1, KUN57751.1, KUN57487.1, KUN57490.1, AQJ46_50625, KUN53009.1, KUN53020.1
Mixed, incl. Amino acid permease/ SLC12A domain, and Major facilitator, sugar transporter-like: KUN74825.1, KUN74928.1, KUN73660.1, KUN73661.1, KUN73237.1, KUN73238.1, KUN73239.1, KUN73335.1, KUN73413.1, KUN72842.1, AQJ46_10635, KUN72409.1, KUN72410.1, KUN72457.1, KUN71069.1, KUN71070.1, KUN71329.1, KUN71267.1, KUN71268.1, AQJ46_18610, KUN69780.1, KUN69781.1, KUN69910.1, KUN67020.1, KUN66078.1, KUN66080.1, KUN66081.1, KUN64645.1, KUN60432.1, proY, KUN58625.1, KUN57749.1, KUN57750.1, KUN57751.1, KUN57487.1, KUN57490.1, AQJ46_50625, KUN53009.1, KUN53020.1
Mixed, incl. Amino acid permease/ SLC12A domain, and Major facilitator, sugar transporter-like: KUN74825.1, KUN74928.1, KUN73660.1, KUN73661.1, KUN73237.1, KUN73238.1, KUN73239.1, KUN73335.1, KUN73413.1, KUN72842.1, AQJ46_10635, KUN72409.1, KUN72410.1, KUN71069.1, KUN71070.1, AQJ46_18610, KUN69780.1, KUN69781.1, KUN69910.1, KUN67020.1, KUN64645.1, KUN60432.1, proY, KUN58625.1, KUN57487.1, KUN57490.1, AQJ46_50625, KUN53009.1, KUN53020.1
Mixed, incl. Amino acid permease/ SLC12A domain, and Major facilitator, sugar transporter-like: KUN73237.1, KUN73238.1, KUN73239.1, KUN73413.1, KUN72842.1, AQJ46_10635, KUN72409.1, KUN72410.1, KUN71069.1, KUN71070.1, AQJ46_18610, KUN69780.1, KUN69781.1, KUN69910.1, KUN67020.1, KUN64645.1, KUN60432.1, proY, KUN58625.1
Mixed, incl. Major facilitator, sugar transporter-like, and Peptidase family S66: KUN72409.1, KUN72410.1, KUN71069.1, KUN71070.1, AQJ46_18610, KUN69780.1, KUN69781.1, KUN67020.1, KUN64645.1, KUN60432.1, KUN58625.1
Major facilitator, sugar transporter-like, and Class I-like SAM-dependent O-methyltransferase: KUN72409.1, KUN72410.1, KUN67020.1, KUN64645.1, KUN60432.1, KUN58625.1
Glyoxylate metabolic process, and 3-hydroxyisobutyrate dehydrogenase-like, NAD-binding domain: KUN67299.1, KUN61391.1, KUN61392.1, KUN61394.1, KUN58060.1
Mixed, incl. Peptidase family S66, and L-threonine transmembrane transporter activity: KUN71069.1, KUN71070.1, AQJ46_18610, KUN69780.1, KUN69781.1
Amino acid permease/ SLC12A domain, and Transglycosylase associated protein: KUN73237.1, KUN73238.1, KUN73239.1, KUN73413.1, KUN72842.1, AQJ46_10635, KUN69910.1, proY
Mixed, incl. Sphingolipid metabolic process, and Peptidase S53, activation domain: KUN74825.1, KUN74928.1, KUN73660.1, KUN73661.1, KUN73335.1, KUN57487.1, KUN57490.1, AQJ46_50625, KUN53009.1, KUN53020.1
Mixed, incl. Peptide N-acetyl-beta-D-glucosaminyl asparaginase amidase A, and Glycosyl hydrolases family 25: KUN73660.1, KUN73661.1, KUN73335.1, KUN57487.1, KUN57490.1
Mixed, incl. Sphingolipid metabolic process, and Peptidase S53, activation domain: KUN74825.1, KUN74928.1, AQJ46_50625, KUN53009.1, KUN53020.1
Mixed, incl. Peptidyl-threonine dephosphorylation, and Protein phosphopantetheinylation: KUN72457.1, KUN71329.1, KUN71267.1, KUN71268.1, KUN66078.1, KUN66080.1, KUN66081.1
Mixed, incl. Ribonuclease, and Barstar-like superfamily: KUN73240.1, KUN73241.1, KUN73242.1, htpX, KUN66035.1, KUN66111.1, KUN66112.1, KUN66113.1, KUN66039.1, KUN66040.1, KUN66041.1, KUN66042.1, KUN66043.1, KUN61351.1, KUN61352.1
Mixed, incl. Ribonuclease, and Barstar-like superfamily: KUN66111.1, KUN66112.1, KUN66113.1, KUN66039.1, KUN66040.1, KUN66041.1, KUN66042.1, KUN66043.1
Mixed, incl. Ribonuclease, and Barstar-like superfamily: KUN73240.1, KUN73241.1, KUN73242.1, htpX, KUN61351.1
Mixed, incl. Protein of unknown function DUF485, and Sodium:solute symporter family: AQJ46_03080, KUN74535.1, KUN74536.1, KUN71254.1, KUN71255.1, KUN70151.1, KUN70152.1, KUN69228.1, KUN69345.1, KUN69229.1, KUN69230.1, KUN69231.1, KUN67404.1, KUN67405.1, KUN67406.1, KUN67407.1, KUN67408.1, KUN67409.1, KUN60864.1, KUN60865.1, KUN60866.1
Protein of unknown function DUF485, and Sodium:solute symporter family: AQJ46_03080, KUN74535.1, KUN74536.1, KUN71254.1, KUN71255.1, KUN70151.1, KUN70152.1, KUN69228.1, KUN69345.1, KUN69229.1, KUN69230.1, KUN69231.1, KUN60864.1, KUN60865.1, KUN60866.1
Protein of unknown function DUF485, and Sodium:solute symporter family: KUN71254.1, KUN71255.1, KUN70151.1, KUN70152.1, KUN60864.1, KUN60865.1, KUN60866.1
Mixed, incl. Protein of unknown function DUF485, and Sodium:solute symporter family: KUN69228.1, KUN69345.1, KUN69229.1, KUN69230.1, KUN69231.1
